Organism: Arabidopsis thaliana
Source: MapMan bin assignment (MapMan store resource 532)

Component (3):
AT1G53880 AT1G53900 AT1G72340

Component (1):
- AT3G07300 (NagB/RpiA/CoA transferase-like superfamily protein)

Component (1):
- AT5G19485 (transferases/nucleotidyltransferase)

Component (3):
AT2G44070, AT5G38640, AT1G48970

Component (3):
AT4G18300 AT2G34970 AT3G02270

MapMan bin: Protein biosynthesis > translation initiation > Pre-Initiation Complex (PIC) module > eIF2 Met-tRNA binding factor activity > eIF2B GDP recycling complex
Identifier: 17.3.1.2.4
Parent bin: Protein biosynthesis > translation initiation > Pre-Initiation Complex (PIC) module > eIF2 Met-tRNA binding factor activity
Child terms with annotated genes: Protein biosynthesis > translation initiation > Pre-Initiation Complex (PIC) module > eIF2 Met-tRNA binding factor activity > eIF2B GDP recycling complex > component eIF2B-alpha (3); Protein biosynthesis > translation initiation > Pre-Initiation Complex (PIC) module > eIF2 Met-tRNA binding factor activity > eIF2B GDP recycling complex > component eIF2B-beta (1); Protein biosynthesis > translation initiation > Pre-Initiation Complex (PIC) module > eIF2 Met-tRNA binding factor activity > eIF2B GDP recycling complex > component eIF2B-gamma (1); Protein biosynthesis > translation initiation > Pre-Initiation Complex (PIC) module > eIF2 Met-tRNA binding factor activity > eIF2B GDP recycling complex > component eIF2B-delta (3); Protein biosynthesis > translation initiation > Pre-Initiation Complex (PIC) module > eIF2 Met-tRNA binding factor activity > eIF2B GDP recycling complex > component eIF2B-epsilon (3)
